XMP biosynthesis via de novo pathway in Pueribacillus theae

Class: Purine metabolism. Proteins placed by automatic annotation (unreviewed entries).

Sub-pathway: XMP from IMP
Step 1 of 1: IMP dehydrogenase (EC 1.1.1.205). Genes: guaB (DCC39_07425, A0A2U1K4G0)
  IMP + NAD(+) + H2O = XMP + NADH + H(+) [RHEA:11708]
